RNA processing > RNA surveillance > exosome complex > associated co-factor activities > Nuclear Exosome Targeting (NEXT) activation complex
Spirodela polyrhiza, MapMan bin assignment (PLAZA 5.0)

Identifier: 16.4.1.2.3
Parent bin: RNA processing > RNA surveillance > exosome complex > associated co-factor activities
Child terms with annotated genes: RNA processing > RNA surveillance > exosome complex > associated co-factor activities > Nuclear Exosome Targeting (NEXT) activation complex > RNA helicase component MTR4/HEN2 (2); RNA processing > RNA surveillance > exosome complex > associated co-factor activities > Nuclear Exosome Targeting (NEXT) activation complex > component RBM7 (2); RNA processing > RNA surveillance > exosome complex > associated co-factor activities > Nuclear Exosome Targeting (NEXT) activation complex > component ZCCHC8 (1)

RNA processing > RNA surveillance > exosome complex > associated co-factor activities > Nuclear Exosome Targeting (NEXT) activation complex > RNA helicase component MTR4/HEN2 (2):
- Spipo12G0063100
- Spipo13G0015200

RNA processing > RNA surveillance > exosome complex > associated co-factor activities > Nuclear Exosome Targeting (NEXT) activation complex > component RBM7 (2):
Spipo4G0076100 Spipo9G0051100

RNA processing > RNA surveillance > exosome complex > associated co-factor activities > Nuclear Exosome Targeting (NEXT) activation complex > component ZCCHC8 (1):
- Spipo8G0058700
